# Protein biosynthesis > ribosome biogenesis > large ribosomal subunit (LSU) > LSU processome

Organism: Fragaria vesca
Source: MapMan bin assignment (PLAZA 5.0)

Protein biosynthesis > ribosome biogenesis > large ribosomal subunit (LSU) > LSU processome > pre-60S ribosomal subunit nuclear assembly (25):
- FvH4_1g03500
- FvH4_1g22470
- FvH4_2g09800
- FvH4_2g25580
- FvH4_2g25700
- FvH4_2g34270
- FvH4_3g17760
- FvH4_3g26080
- FvH4_3g28930
- FvH4_3g29200
- FvH4_5g07760
- FvH4_5g07940
- FvH4_5g21650
- FvH4_5g27351
- FvH4_5g29580
- FvH4_6g17900
- FvH4_6g37740
- FvH4_6g46921
- FvH4_7g01500
- FvH4_7g06403
- FvH4_7g12280
- FvH4_7g18100
- FvH4_7g18130
- FvH4_7g25510
- FvH4_7g28160

Protein biosynthesis > ribosome biogenesis > large ribosomal subunit (LSU) > LSU processome > pre-60S ribosomal subunit nuclear export (10):
FvH4_1g26190, FvH4_2g10660, FvH4_3g15370, FvH4_3g44260, FvH4_4g00390, FvH4_5g30060, FvH4_6g11120, FvH4_6g16440, FvH4_6g34300, FvH4_6g35460

Protein biosynthesis > ribosome biogenesis > large ribosomal subunit (LSU) > LSU processome > 60S ribosomal subunit cytoplasmic maturation (10):
- FvH4_1g24730
- FvH4_1g24810
- FvH4_2g14450
- FvH4_2g15010
- FvH4_2g36910
- FvH4_3g14510
- FvH4_3g26290
- FvH4_4g11570
- FvH4_4g33621
- FvH4_5g03190

Identifier: 17.1.2.2
Parent bin: Protein biosynthesis > ribosome biogenesis > large ribosomal subunit (LSU)
Child terms with annotated genes: Protein biosynthesis > ribosome biogenesis > large ribosomal subunit (LSU) > LSU processome > pre-60S ribosomal subunit nuclear assembly (25); Protein biosynthesis > ribosome biogenesis > large ribosomal subunit (LSU) > LSU processome > pre-60S ribosomal subunit nuclear export (10); Protein biosynthesis > ribosome biogenesis > large ribosomal subunit (LSU) > LSU processome > 60S ribosomal subunit cytoplasmic maturation (10)
